# Cellular respiration > oxidative phosphorylation > NADH dehydrogenase complex > non-core modules > beta subcomplex > component NDUFB10

Organism: Oryza brachyantha
Source: MapMan bin assignment (PLAZA 5.0)

Genes assigned to this bin (1):
- LOC102722615 (NADH dehydrogenase [ubiquinone] 1 beta subcomplex subunit 10-B-like)

Identifier: 2.4.1.4.2.8
Parent bin: Cellular respiration > oxidative phosphorylation > NADH dehydrogenase complex > non-core modules > beta subcomplex
